MapMan bin: Carbohydrate metabolism > nucleotide sugar biosynthesis > GDP-D-mannose biosynthesis > GDP-D-mannose pyrophosphohydrolase (NUDT9)
Species: Tarenaya hassleriana
Database: MapMan bin assignment (PLAZA 5.0)
Identifier: 3.13.1.3
Parent bin: Carbohydrate metabolism > nucleotide sugar biosynthesis > GDP-D-mannose biosynthesis

Genes assigned to this bin (1):
- THA.LOC104814870
